One subsystem of EMBL GEMs Actinomadura oligospora ATCC 43269, a genome-scale metabolic model of Actinomadura oligospora ATCC 43269: 3 reactions and 5 genes.
The model file names no subsystems; reactions are grouped by the subsystem or pathway that their identifiers have in BiGG, VMH, KEGG or MetaCyc, so a group may be only a fragment of its pathway.

1. D Fructose 1 phosphate D glyceraldehyde 3 phosphate lyase, EC 4.1.2.13
   D-Fructose 1-phosphate ⇌ Dihydroxyacetone phosphate + D-Glyceraldehyde  (cytosol)
   Genes: WP_026414347.1

2. Mannose 1 phosphate guanylyltransferase, EC 2.7.7.13
   GTP + H+ + D-Mannose 1-phosphate → GDP-D-mannose + Diphosphate  (cytosol)
   Genes: WP_026415649.1 or WP_026415679.1 or WP_026416588.1

3. D sorbitol dehydrogenase  D fructose producing, EC 1.1.1.15
   Nicotinamide adenine dinucleotide + D-Sorbitol → D-Fructose + H+ + Nicotinamide adenine dinucleotide - reduced  (cytosol)
   Genes: WP_026413241.1

Genes: WP_026414347.1, WP_026415649.1, WP_026415679.1, WP_026416588.1, WP_026413241.1

Subsystem: Fructose and mannose metabolism